Organism: Halarcobacter anaerophilus DSM 24636, genome GCF_006459125.1 (Campylobacterota); 5 of 12 orthologous groups of one pathway present.

- RlmH, 23S rRNA pseudoU1915 N3-methylase RlmH (COG1576; EC 2.1.1.177): AANAER_RS03115 (WP_129082374.1, 152 aa)
  pseudouridine(1915) in 23S rRNA + S-adenosyl-L-methionine = N(3)-methylpseudouridine(1915) in 23S rRNA + S-adenosyl-L-homocysteine + H(+)
- RlmK, 23S rRNA G2069 N7-methylase RlmK or C1962 C5-methylase RlmI (COG1092; EC 2.1.1.264): AANAER_RS09000 (WP_129080948.1, 303 aa)
  guanosine(2069) in 23S rRNA + S-adenosyl-L-methionine = N(2)-methylguanosine(2069) in 23S rRNA + S-adenosyl-L-homocysteine + H(+)
- RlmN, 23S rRNA A2503 and tRNA A37 adenine C2-methylase RlmN (COG0820; EC 2.1.1.192): AANAER_RS00895 (WP_044419028.1, 360 aa)
  (1) adenosine(2503) in 23S rRNA + 2 reduced [2Fe-2S]-[ferredoxin] + 2 S-adenosyl-L-methionine = 2-methyladenosine(2503) in 23S rRNA + 5'-deoxyadenosine + L-methionine + 2 oxidized [2Fe-2S]-[ferredoxin] + S-adenosyl-L-homocysteine. (2) adenosine(37) in tRNA + 2 reduced [2Fe-2S]-[ferredoxin] + 2 S-adenosyl-L-methionine = 2-methyladenosine(37) in tRNA + 5'-deoxyadenosine + L-methionine + 2 oxidized [2Fe-2S]-[ferredoxin] + S-adenosyl-L-homocysteine
- RlhA, 23S rRNA C2501 and tRNA U34 5'-hydroxylation protein RlhA/YrrN/YrrO (COG0826): AANAER_RS12085 (WP_129082113.1, 439 aa)
- RluA, 23S rRNA- or tRNA-specific pseudouridine synthase RluA (COG0564; EC 5.4.99.28;EC 5.4.99.29): AANAER_RS00590 (WP_129081336.1, 300 aa), AANAER_RS05740 (WP_129081863.1, 328 aa), AANAER_RS12045 (WP_044417479.1, 249 aa)
  uridine(32) in tRNA = pseudouridine(32) in tRNA; uridine(746) in 23S rRNA = pseudouridine(746) in 23S rRNA
Not found in this genome: RlmE (COG0293), RlmF (COG3129), RlmJ (COG2961), RlmL (COG0116), RlmM (COG2933), MrnC (COG1939), YhaM (COG3481)

Pathway or system: 23S rRNA modification.
